One subsystem of EMBL GEMs Streptococcus iniae YSFST01 82, a genome-scale metabolic model of Streptococcus iniae YSFST01 82: 19 reactions and 27 genes.
The model file names no subsystems; reactions are grouped by the subsystem or pathway that their identifiers have in BiGG, VMH, KEGG or MetaCyc, so a group may be only a fragment of its pathway.

1. Enolase, EC 4.2.1.11
   D-Glycerate 2-phosphate <-> H2O + Phosphoenolpyruvate  (cytosol)
   Genes: eno

2. Pyruvate kinase, EC 2.7.1.40
   ADP + H+ + Phosphoenolpyruvate -> ATP + Pyruvate  (cytosol)
   Genes: pyk

3. L-lactate dehydrogenase, EC 1.1.1.27
   L-Lactate + Nicotinamide adenine dinucleotide <-> H+ + Nicotinamide adenine dinucleotide - reduced + Pyruvate  (cytosol)
   Genes: SI82_RS05080 or SI82_RS05745

4. Phosphoglycerate mutase, EC 5.4.2.12
   D-Glycerate 2-phosphate <-> 3-Phospho-D-glycerate  (cytosol)
   Genes: SI82_RS03105 or SI82_RS06420 or SI82_RS08370 or SI82_RS04230

5. Phosphoglycerate kinase, EC 2.7.2.3
   3-Phospho-D-glycerate + ATP <-> 3-Phospho-D-glyceroyl phosphate + ADP  (cytosol)
   Genes: SI82_RS08975

6. Glyceraldehyde-3-phosphate dehydrogenase, EC 1.2.1.59
   Glyceraldehyde 3-phosphate + Nicotinamide adenine dinucleotide + Phosphate <-> 3-Phospho-D-glyceroyl phosphate + H+ + Nicotinamide adenine dinucleotide - reduced  (cytosol)
   Genes: gap

7. Fructose 6-phosphate aldolase, EC 4.1.2
   D-Fructose 6-phosphate <-> Dihydroxyacetone + Glyceraldehyde 3-phosphate  (cytosol)
   Genes: SI82_RS01025

8. Fructose-bisphosphate aldolase, EC 4.1.2.13
   D-Fructose 1,6-bisphosphate <-> Dihydroxyacetone phosphate + Glyceraldehyde 3-phosphate  (cytosol)
   Genes: SI82_RS01175 or SI82_RS02250

9. Triose-phosphate isomerase, EC 5.3.1.1
   Dihydroxyacetone phosphate <-> Glyceraldehyde 3-phosphate  (cytosol)
   Genes: WP_003098937.1 or tpiA

10. Fructose-bisphosphatase, EC 3.1.3.11
   D-Fructose 1,6-bisphosphate + H2O -> D-Fructose 6-phosphate + Phosphate  (cytosol)
   Genes: SI82_RS06305

11. Phosphofructokinase, EC 2.7.1.11
   ATP + D-Fructose 6-phosphate -> ADP + D-Fructose 1,6-bisphosphate + H+  (cytosol)
   Genes: pfkA

12. Glucose-6-phosphate isomerase, EC 5.3.1.9
   D-Glucose 6-phosphate <-> D-Fructose 6-phosphate  (cytosol)
   Genes: SI82_RS09385

13. Glucose-6-phosphate phosphatase, EC 3.1.3.9
   D-Glucose 6-phosphate + H2O -> D-Glucose + Phosphate  (cytosol)
   Genes: SI82_RS06705

14. Hexokinase (D-glucose:ATP), EC 2.7.1.2
   ATP + D-Glucose -> ADP + D-Glucose 6-phosphate + H+  (cytosol)
   Genes: SI82_RS02920

15. 1,4-alpha-glucan branching enzyme (glycogen -> bglycogen), EC 2.4.1.18
   Glycogen -> Branching glycogen  (cytosol)
   Genes: glgB

16. Glycogen phosphorylase, EC 2.4.1.1
   Branching glycogen + Phosphate -> D-Glucose 1-phosphate  (cytosol)
   Genes: glgP

17. Glucose-1-phosphate adenylyltransferase, EC 2.7.7.27
   ATP + D-Glucose 1-phosphate + H+ -> ADPglucose + Diphosphate  (cytosol)
   Genes: glgD or SI82_RS06025 or galU

18. Glycogen synthase (ADPGlc), EC 2.4.1.21
   ADPglucose -> ADP + Glycogen + H+  (cytosol)
   Genes: SI82_RS04300 or glgA

19. Glycogen phosphorylase
   Glycogen + Phosphate -> D-Glucose 1-phosphate  (cytosol)
   Genes: glgP or glgB

Subsystem: Glycolysis / Gluconeogenesis